Organism: Ruegeria intermedia. Proteins placed by automatic annotation (unreviewed entries).

Sub-pathway: AMP from IMP
Step 1 of 2: adenylosuccinate synthase (EC 6.3.4.4). Genes: purA (SAMN05444279_11369, A0A1M4XZ52)
  IMP + L-aspartate + GTP = N(6)-(1,2-dicarboxyethyl)-AMP + GDP + phosphate + 2 H(+) [RHEA:15753]
Step 2 of 2: adenylosuccinate lyase (EC 4.3.2.2). Genes: SAMN05444279_10449 (A0A1M4UGA3)
  (2S)-2-[5-amino-1-(5-phospho-beta-D-ribosyl)imidazole-4-carboxamido]succinate = 5-amino-1-(5-phospho-beta-D-ribosyl)imidazole-4-carboxamide + fumarate [RHEA:23920]
  N(6)-(1,2-dicarboxyethyl)-AMP = fumarate + AMP [RHEA:16853]

Pathway: AMP biosynthesis via de novo pathway (purine metabolism) in Ruegeria intermedia.
